Organism: Variovorax gossypii. Proteins placed by automatic annotation (unreviewed entries).

Other members. Genes: EJP69_08370 (A0A431TKN3)

Pathway: alginate biosynthesis (glycan biosynthesis) in Variovorax gossypii.
